L-leucine biosynthesis in Homoserinimonas hongtaonis

Class: Amino-acid biosynthesis. Proteins placed by automatic annotation (unreviewed entries).

Sub-pathway: L-leucine from 3-methyl-2-oxobutanoate
Step 1 of 4: 2-isopropylmalate synthase (EC 2.3.3.13). Genes: leuA (DF220_02625, A0A2U1SZ16)
  3-methyl-2-oxobutanoate + acetyl-CoA + H2O = (2S)-2-isopropylmalate + CoA + H(+) [RHEA:21524]
Step 2 of 4: 3-isopropylmalate dehydratase (EC 4.2.1.33). Genes: leuD (DF220_04100, A0A2U1SZS6), leuC (DF220_04105, A0A2U1T3H2)
  (2R,3S)-3-isopropylmalate = (2S)-2-isopropylmalate [RHEA:32287]
Step 3 of 4: 3-isopropylmalate dehydrogenase (EC 1.1.1.85). Genes: leuB (DF220_04335, A0A2U1SZW6)
  (2R,3S)-3-isopropylmalate + NAD(+) = 4-methyl-2-oxopentanoate + CO2 + NADH [RHEA:32271]
Step 4 of 4: branched-chain-amino-acid transaminase (EC 2.6.1.42). Genes: DF220_04330 (A0A2U1SZX1)
  L-valine + 2-oxoglutarate = 3-methyl-2-oxobutanoate + L-glutamate [RHEA:24813]
  L-leucine + 2-oxoglutarate = 4-methyl-2-oxopentanoate + L-glutamate [RHEA:18321]
  L-isoleucine + 2-oxoglutarate = (S)-3-methyl-2-oxopentanoate + L-glutamate [RHEA:24801]
